Zfp617
Organism: Mus musculus (translated from human by orthology)
Evidence: text mining, prediction, high-throughput screens or automatic expansion of pathway diagrams; not curated as such by hand
Identifier: D3Z0X4

Text-mined or predicted regulation:
- Transcription factors without a cited paper, each regulates transcription of Zfp617: Cebpa, Ctcf, E2f1, E2f4, Egr1, Ets1, Fos, Foxa1, Hnf4a, Tfap2c [PAZAR, DoRothEA confidence D]; Elf5, Rfx5, Setdb1, Zfp110, Zfp369, Zhx2 [ReMap, DoRothEA confidence D]; Spi1 [ENCODE-proximal]; Tcf4 [ENCODE-proximal, ReMap, DoRothEA confidence D]